Proteasome - Streptomyces poriferorum
KEGG pathway spof03050
Organism: Streptomyces poriferorum (Prokaryotes > Bacteria > Actinomycetota > Streptomyces)
Derived from the reference map by orthology, which does not show that the pathway is active here.
Class: Genetic Information Processing > Folding, sorting and degradation

[Genes]
  arc (P8A21_07415): (GenBank) proteasome ATPase [K13527]
  prcA (P8A21_07390): (GenBank) proteasome subunit alpha [K03432; EC 3.4.25.1]
  prcB (P8A21_07395): (GenBank) proteasome subunit beta [K03433; EC 3.4.25.1]
